# Medtr2g005240 targets

Organism: Medicago truncatula
Source: PlantRegMap
Method: promoter scan with the factor's binding motif, no further support

Genes with the motif in their promoter (612):
Medtr0118s0080, Medtr6g013720, Medtr4g114000, Medtr6g027540, Medtr4g118750, Medtr7g083610, Medtr5g077640, Medtr2g436560, Medtr3g008500, Medtr5g085100, Medtr4g121010, Medtr6g017000, Medtr3g023010, Medtr0236s0030, Medtr8g464860, Medtr2g096690, Medtr3g071040, Medtr1g060120, Medtr2g047220, Medtr2g026670, Medtr5g092690, Medtr2g103300, Medtr8g079710, Medtr8g031230, Medtr5g094070,
Medtr5g020710, Medtr6g465470, Medtr2g038675, Medtr2g079590, Medtr1g015570, Medtr4g032200, Medtr4g133550, Medtr3g104020, Medtr3g437460, Medtr8g020230, Medtr3g094290, Medtr7g010835, Medtr8g032010, Medtr5g053650, Medtr8g014670, Medtr2g045540, Medtr0158s0020, Medtr0088s0040, Medtr6g059870, Medtr7g076882, Medtr1g064190, Medtr8g051925, Medtr7g066340, Medtr3g051430, Medtr4g020470,
Medtr5g021060, Medtr4g057580, Medtr6g037690, Medtr4g029600, Medtr5g079315, Medtr4g079700, Medtr4g029550, Medtr3g106630, Medtr0644s0020, Medtr3g062480, Medtr2g067150, Medtr2g097230, Medtr7g017610, Medtr1g035890, Medtr1g046010, Medtr6g045613, Medtr4g076450, Medtr4g129770, Medtr3g062970, Medtr3g067665, Medtr6g007630, Medtr7g083730, Medtr5g085070, Medtr8g027955, Medtr5g021190,
Medtr4g030790, Medtr2g035220, Medtr5g081625, Medtr6g005940, Medtr4g133440, Medtr4g118610, Medtr8g470970, Medtr4g051712, Medtr2g041340, Medtr6g076045, Medtr1g022190, Medtr1g093050, Medtr1g052490, Medtr0969s0010, Medtr1g070230, Medtr1g017400, Medtr8g461040, Medtr5g038180, Medtr6g478130, Medtr4g127360, Medtr7g099810, Medtr8g469160, Medtr1g027290, Medtr3g105760, Medtr7g039210,
Medtr4g091580, Medtr3g032700, Medtr1g050428, Medtr4g033325, Medtr4g089185, Medtr3g110200, Medtr1g014080, Medtr0992s0010, Medtr7g014540, Medtr2g033970, Medtr2g011320, Medtr7g451200, Medtr5g095755, Medtr7g007170, Medtr3g088250, Medtr2g030640, Medtr7g060660, Medtr0138s0070, Medtr6g015750, Medtr6g004630, Medtr3g096650, Medtr8g070070, Medtr3g055990, Medtr5g021680, Medtr5g043110,
Medtr3g067725, Medtr4g023810, Medtr1676s0010, Medtr4g093510, Medtr8g090135, Medtr6g049230, Medtr2g047818, Medtr8g073030, Medtr8g023490, Medtr0009s0270, Medtr7g053500, Medtr7g072680, Medtr1g011600, Medtr7g015780, Medtr8g020700, Medtr8g033390, Medtr2g014790, Medtr8g070780, Medtr8g043690, Medtr8g063230, Medtr1g111870, Medtr1g067520, Medtr4g051748, Medtr3g110022, Medtr1g025860,
Medtr7g090765, Medtr1g070100, Medtr7g100520, Medtr2g010450, Medtr3g102010, Medtr8g105430, Medtr2g098430, Medtr3g071215, Medtr6g015435, Medtr1g080890, Medtr4g102390, Medtr2g088370, Medtr3g057050, Medtr5g074170, Medtr1g089550, Medtr7g033395, Medtr3g011840, Medtr8g071300, Medtr8g063950, Medtr7g022600, Medtr4g081120, Medtr6g015420, Medtr1548s0010, Medtr1g108920, Medtr4g080797,
Medtr1g068600, Medtr4g084160, Medtr8g073875, Medtr3g027470, Medtr8g097310, Medtr4g104580, Medtr5g086990, Medtr2g073240, Medtr6g086070, Medtr1g015165, Medtr3g463160, Medtr1g087380, Medtr3g045650, Medtr0010s0390, Medtr3g010010, Medtr1g076810, Medtr4g113820, Medtr8g027540, Medtr7g060350, Medtr3g058650, Medtr7g055963, Medtr5g036265, Medtr4g061390, Medtr7g016790, Medtr3g028560,
Medtr8g032940, Medtr6g465460, Medtr1g051825, Medtr7g056420, Medtr4g133770, Medtr1g097600, Medtr7g108715, Medtr1g025870, Medtr6g061660, Medtr5g007080, Medtr5g464390, Medtr5g011350, Medtr5g006470, Medtr1742s0010, Medtr2g018660, Medtr6g086765, Medtr1g071250, Medtr8g012665, Medtr6g013840, Medtr1g075900, Medtr4g035350, Medtr8g018020, Medtr4g078190, Medtr5g074870, Medtr1g007880,
Medtr8g007350, Medtr2g084805, Medtr5g072950, Medtr7g445980, Medtr1189s0020, Medtr7g106650, Medtr4g071890, Medtr6g046230, Medtr2g438640, Medtr2g023110, Medtr4g088620, Medtr5g048290, Medtr6g007125, Medtr4g107330, Medtr6g014290, Medtr6g072730, Medtr5g092620, Medtr1g068580, Medtr3g111690, Medtr1g064750, Medtr2g089815, Medtr3g451530, Medtr1g075710, Medtr3g071080, Medtr7g091690,
Medtr1077s0010, Medtr2g078240, Medtr5g095195, Medtr8g466030, Medtr1g017140, Medtr0064s0170, Medtr7g105980, Medtr6g016260, Medtr5g061730, Medtr1g067640, Medtr3g102510, Medtr1g109240, Medtr8g041910, Medtr5g079240, Medtr1g069470, Medtr2g450170, Medtr0812s0020, Medtr6g039820, Medtr2g010140, Medtr0007s0220, Medtr4g129550, Medtr1866s0010, Medtr5g098330, Medtr1g008590, Medtr6g472240,
Medtr7g015000, Medtr5g069400, Medtr5g075170, Medtr4g049540, Medtr7g012530, Medtr0019s0120, Medtr0097s0010, Medtr8g022320, Medtr3g455940, Medtr4g116400, Medtr7g034425, Medtr3g114370, Medtr1g102200, Medtr4g036980, Medtr1g075130, Medtr7g099220, Medtr1g093130, Medtr3g032660, Medtr7g017665, Medtr5g010520, Medtr1g025760, Medtr0097s0020, Medtr3g008010, Medtr3g107680, Medtr4g053785,
Medtr4g073020, Medtr7g113400, Medtr7g056563, Medtr7g012910, Medtr6g016245, Medtr8g106030, Medtr0968s0030, Medtr8g093130, Medtr7g025380, Medtr4g086760, Medtr0006s0290, Medtr1g024165, Medtr4g071580, Medtr1g033770, Medtr6g075030, Medtr0415s0050, Medtr7g077260, Medtr1g097570, Medtr5g018050, Medtr1g066650, Medtr4g091530, Medtr4g014600, Medtr4g058940, Medtr2g028190, Medtr8g106900,
Medtr4g111870, Medtr4g050700, Medtr0294s0010, Medtr3g079470, Medtr8g072380, Medtr1g064200, Medtr7g024300, Medtr4g081130, Medtr7g090070, Medtr1g067450, Medtr7g095640, Medtr1g041425, Medtr2g010800, Medtr2090s0010, Medtr5g005710, Medtr6g034995, Medtr7g117585, Medtr5g019050, Medtr7g074220, Medtr2g437780, Medtr5g025380, Medtr2g012410, Medtr6g013395, Medtr7g082090, Medtr6g066410,
Medtr3g065590, Medtr6g086815, Medtr8g088050, Medtr4g068270, Medtr2g086277, Medtr4g428370, Medtr8g073970, Medtr7g077310, Medtr3g005220, Medtr5g025580, Medtr6g005300, Medtr3g054330, Medtr3g067880, Medtr0021s0380, Medtr8g072370, Medtr4g044667, Medtr7g106010, Medtr1g090330, Medtr3g049780, Medtr2g074830, Medtr6g071895, Medtr7g056430, Medtr3g095050, Medtr8g030990, Medtr2g030490,
Medtr1g116565, Medtr6g006740, Medtr2g009310, Medtr7g056780, Medtr0428s0020, Medtr2g023120, Medtr1g093840, Medtr8g097330, Medtr0159s0060, Medtr8g083450, Medtr4g082817, Medtr0538s0030, Medtr5g066440, Medtr7g024880, Medtr7g039450, Medtr2g014700, Medtr8g070055, Medtr3g117350, Medtr7g037240, Medtr8g028015, Medtr7g079900, Medtr0677s0030, Medtr7g116700, Medtr4g073140, Medtr4g005450,
Medtr6g072510, Medtr1g070240, Medtr2g040375, Medtr8g465110, Medtr8g020250, Medtr7g078860, Medtr4g032350, Medtr7g109670, Medtr4g070650, Medtr6g022290, Medtr8g099605, Medtr1g107265, Medtr4g069720, Medtr6g060340, Medtr0969s0020, Medtr1g010040, Medtr8g469680, Medtr6g015173, Medtr4g069930, Medtr4g029390, Medtr8g009530, Medtr4g006840, Medtr0061s0020, Medtr4g050250, Medtr7g103680,
Medtr7g098650, Medtr0681s0020, Medtr1307s0010, Medtr4g072140, Medtr8g067580, Medtr6g027300, Medtr3g026950, Medtr1498s0010, Medtr2g022430, Medtr4g070600, Medtr0404s0040, Medtr4g030780, Medtr2g075600, Medtr5g040870, Medtr3g037210, Medtr5g082630, Medtr7g113050, Medtr8g089300, Medtr7g028482, Medtr4g024200, Medtr4g049770, Medtr1g019670, Medtr3g093670, Medtr1g064700, Medtr5g076950,
Medtr4g095440, Medtr1g036420, Medtr4g070610, Medtr6g034485, Medtr0339s0020, Medtr0350s0010, Medtr6g022700, Medtr8g102600, Medtr7g451270, Medtr8g106870, Medtr3g116155, Medtr7g098560, Medtr5g031830, Medtr8g042960, Medtr3g467390, Medtr4g089125, Medtr5g005940, Medtr3g063310, Medtr6g083190, Medtr7g108090, Medtr4g097690, Medtr5g062365, Medtr6g016445, Medtr7g076703, Medtr1g030060,
Medtr3g058580, Medtr3g008430, Medtr7g034580, Medtr1g067560, Medtr4g119400, Medtr2g008170, Medtr1g074030, Medtr6g045760, Medtr7g111350, Medtr5g005890, Medtr6g005610, Medtr5g055920, Medtr8g469020, Medtr7g079650, Medtr7g007300, Medtr5g011580, Medtr3g110650, Medtr4g006910, Medtr1g093080, Medtr1g098810, Medtr3g467470, Medtr1g052100, Medtr1g106565, Medtr2g093547, Medtr4g032300,
Medtr2g066940, Medtr5g074180, Medtr0782s0010, Medtr7g106910, Medtr1g052125, Medtr3g102950, Medtr8g016680, Medtr3g096710, Medtr6g088360, Medtr3g069970, Medtr3g101820, Medtr5g011110, Medtr1g077020, Medtr6g004000, Medtr8g104230, Medtr4g054965, Medtr2g016490, Medtr5g088310, Medtr8g016670, Medtr1g009140, Medtr2g039645, Medtr1g096830, Medtr2g068840, Medtr1016s0010, Medtr3g093720,
Medtr7g070250, Medtr5g084240, Medtr6g022820, Medtr4g033445, Medtr7g033540, Medtr2g005820, Medtr1g110120, Medtr4g099100, Medtr4g133540, Medtr7g014670, Medtr7g024873, Medtr3g012540, Medtr7g033500, Medtr4g088635, Medtr6g084150, Medtr3g078627, Medtr1g093150, Medtr5g024400, Medtr0538s0010, Medtr0030s0270, Medtr7g055780, Medtr1g101810, Medtr8g046295, Medtr3g087980, Medtr7g025130,
Medtr8g086460, Medtr0223s0010, Medtr5g036260, Medtr1g116140, Medtr1g057920, Medtr6g074780, Medtr6g022730, Medtr0039s0180, Medtr8g054400, Medtr5g095690, Medtr4g065073, Medtr8g013920, Medtr4g005800, Medtr7g028815, Medtr8g074070, Medtr1g070250, Medtr7g407040, Medtr3g041730, Medtr4g088200, Medtr3g011820, Medtr8g038350, Medtr3g092990, Medtr3g115580, Medtr3g099767, Medtr5g096540,
Medtr0027s0140, Medtr7g034585, Medtr1g032620, Medtr1g072340, Medtr5g032950, Medtr3g088790, Medtr5g089915, Medtr3g110165, Medtr2g042430, Medtr5g010130, Medtr0190s0020, Medtr3g097110, Medtr3g437400, Medtr7g068260, Medtr4g067060, Medtr2g021020, Medtr3g436690, Medtr2g071900, Medtr8g018030, Medtr7g115580, Medtr3g101040, Medtr3g072910, Medtr0017s0090, Medtr4g056520, Medtr1g036280,
Medtr2g101840, Medtr5g044580, Medtr7g017620, Medtr7g103050, Medtr5g030990, Medtr0709s0010, Medtr0112s0060, Medtr6g078430, Medtr8g464010, Medtr7g070010, Medtr2g019390, Medtr3g437140
